EIF5A hypusination in Nyssa sinensis

Class: Protein modification. Proteins placed by automatic annotation (unreviewed entries).

Member: deoxyhypusine monooxygenase (EC 1.14.99.29). Genes: F0562_021156 (A0A5J5BKJ0)
  [eIF5A protein]-deoxyhypusine + AH2 + O2 = [eIF5A protein]-hypusine + A + H2O [RHEA:14101]
